AGORA2 Paeniclostridium sordellii R28058: Pentose phosphate pathway
Organism: Paeniclostridium sordellii R28058
13 reactions and 14 genes.
Reactions are grouped by the subsystem they have in other AGORA2 strains.

- ATP + 2-deoxy-D-ribose => 2-deoxy-D-ribose 5-phosphate(2-) + ADP + proton in the cytoplasm. Deoxyribokinase (EC 2.7.1.15), encoded by Paeniclostridium_sordellii_R28058__.RAST.CDS.1593 or Paeniclostridium_sordellii_R28058__.RAST.CDS.1274.
- 2-deoxy-D-ribose 5-phosphate(2-) <=> Acetaldehyde + Glyceraldehyde 3-phosphate in the cytoplasm. 2-Deoxy-D-ribose-5-phosphate acetaldehyde-lyase (EC 4.1.2.4), encoded by Paeniclostridium_sordellii_R28058__.RAST.CDS.1652 or Paeniclostridium_sordellii_R28058__.RAST.CDS.2731.
- Glyceraldehyde 3-phosphate + Sedoheptulose 7-phosphate <=> D-Erythrose 4-phosphate + D-Fructose 6-phosphate in the cytoplasm. Transaldolase (EC 2.2.1.2), encoded by Paeniclostridium_sordellii_R28058__.RAST.CDS.1649 or Paeniclostridium_sordellii_R28058__.RAST.CDS.3454.
- Sedoheptulose 1,7-bisphosphate <=> Dihydroxyacetone phosphate + D-Erythrose 4-phosphate in the cytoplasm. Sedoheptulose 1,7-bisphosphate D-glyceraldehyde-3-phosphate-lyase (EC 4.1.2.13), encoded by Paeniclostridium_sordellii_R28058__.RAST.CDS.3032.
- D-Erythrose 4-phosphate + D-xylulose 5-phosphate(2-) <=> D-Fructose 6-phosphate + Glyceraldehyde 3-phosphate in the cytoplasm. Transketolase (EC 2.2.1.1), encoded by Paeniclostridium_sordellii_R28058__.RAST.CDS.3483 or Paeniclostridium_sordellii_R28058__.RAST.CDS.3482.
- alpha-D-Ribose 5-phosphate + D-xylulose 5-phosphate(2-) <=> Glyceraldehyde 3-phosphate + Sedoheptulose 7-phosphate in the cytoplasm. Transketolase (EC 2.2.1.1), encoded by Paeniclostridium_sordellii_R28058__.RAST.CDS.3483 or Paeniclostridium_sordellii_R28058__.RAST.CDS.3482.
- ATP + Sedoheptulose 7-phosphate => ADP + proton + Sedoheptulose 1,7-bisphosphate in the cytoplasm. ATPSedoheptulose 7-phosphate 1-phosphotransferase (EC 2.7.1.11), encoded by Paeniclostridium_sordellii_R28058__.RAST.CDS.2973.
- 2-Deoxy-D-ribose 1-phosphate <=> 2-deoxy-D-ribose 5-phosphate(2-) in the cytoplasm. 2-Deoxy-D-Ribose 1-Phosphate 1, 5-Phosphomutase Ec:5.4.2.7, encoded by Paeniclostridium_sordellii_R28058__.RAST.CDS.2605.
- alpha-D-Ribose 1-phosphate <=> alpha-D-Ribose 5-phosphate in the cytoplasm. Phosphopentomutase (EC 5.4.2.-, 5.4.2.2, 5.4.2.7), encoded by Paeniclostridium_sordellii_R28058__.RAST.CDS.2605.
- ATP + alpha-D-Ribose 5-phosphate <=> AMP + proton + 5-Phospho-alpha-D-ribose 1-diphosphate in the cytoplasm. Phosphoribosylpyrophosphate Synthetase (EC 2.7.6.1), encoded by Paeniclostridium_sordellii_R28058__.RAST.CDS.3426.
- alpha-D-Ribose 5-phosphate <=> D-ribulose 5-phosphate(2-) in the cytoplasm. Ribose-5-Phosphate Isomerase (EC 5.3.1.6), encoded by Paeniclostridium_sordellii_R28058__.RAST.CDS.3464.
- D-ribulose 5-phosphate(2-) <=> D-xylulose 5-phosphate(2-) in the cytoplasm. Ribulose 5-Phosphate 3-Epimerase (EC 5.1.3.1), encoded by Paeniclostridium_sordellii_R28058__.RAST.CDS.2657.
- ATP + D-ribose => ADP + proton + alpha-D-Ribose 5-phosphate in the cytoplasm. Ribokinase (EC 2.7.1.15), encoded by Paeniclostridium_sordellii_R28058__.RAST.CDS.1274 or Paeniclostridium_sordellii_R28058__.RAST.CDS.1593.